A KEGG organism pathway
Organism: Moraxella haemolytica (Prokaryotes > Bacteria > other Gammaproteobacteria > Moraxella)
Projected from a reference pathway through KEGG orthologs, so not all of it need apply to this organism.

Reaction sequence 1
(1) L-Glutamate => L-Glutamyl 5-phosphate. ATP + L-Glutamate <=> ADP + L-Glutamyl 5-phosphate (R00239, EC 2.7.2.11). Catalysed by glutamate 5-kinase: proB (LU276_05720).
(2) L-Glutamyl 5-phosphate => L-Glutamate 5-semialdehyde. L-Glutamate 5-semialdehyde + Orthophosphate + NADP+ <=> L-Glutamyl 5-phosphate + NADPH + H+ (R03313, EC 1.2.1.41). Catalysed by glutamate-5-semialdehyde dehydrogenase: LU276_09265.
(3) L-Glutamate 5-semialdehyde <=> (S)-1-Pyrroline-5-carboxylate. L-Glutamate 5-semialdehyde <=> (S)-1-Pyrroline-5-carboxylate + H2O (R03314). Non-enzymatic.
(4) (S)-1-Pyrroline-5-carboxylate <=> L-Proline. L-Proline + NADP+ <=> (S)-1-Pyrroline-5-carboxylate + NADPH + H+ (R01251, EC 1.5.1.2). Catalysed by pyrroline-5-carboxylate reductase: proC (LU276_08615).

Reaction sequence 2
(1) L-Proline => (S)-1-Pyrroline-5-carboxylate. L-Proline + Quinone <=> (S)-1-Pyrroline-5-carboxylate + Hydroquinone (R01253, EC 1.5.5.2). Catalysed by RHH-type transcriptional regulator, proline utilization regulon repressor / proline dehydrogenase / delta 1-pyrroline-5-carboxylate dehydrogenase: putA (LU276_03780).
(2) (S)-1-Pyrroline-5-carboxylate <=> L-Glutamate 5-semialdehyde. L-Glutamate 5-semialdehyde <=> (S)-1-Pyrroline-5-carboxylate + H2O (R03314). Non-enzymatic.
(3) L-Glutamate 5-semialdehyde => L-Glutamate. L-Glutamate 5-semialdehyde + NADP+ + H2O <=> L-Glutamate + NADPH + H+ (R13148, EC 1.2.1.88). Catalysed by RHH-type transcriptional regulator, proline utilization regulon repressor / proline dehydrogenase / delta 1-pyrroline-5-carboxylate dehydrogenase: putA.

Further reactions
* gamma-Glutamyl-gamma-aminobutyraldehyde => 4-(L-gamma-Glutamylamino)butanoate. gamma-Glutamyl-gamma-aminobutyraldehyde + NAD+ + H2O <=> 4-(L-gamma-Glutamylamino)butanoate + NADH + H+ (R07417, EC 1.2.1.99). Catalysed by 4-(gamma-glutamylamino)butanal dehydrogenase: LU276_01980.
* gamma-Glutamyl-gamma-aminobutyraldehyde => 4-(L-gamma-Glutamylamino)butanoate. gamma-Glutamyl-gamma-aminobutyraldehyde + NADP+ + H2O <=> 4-(L-gamma-Glutamylamino)butanoate + NADPH + H+ (R07418, EC 1.2.1.99). Catalysed by 4-(gamma-glutamylamino)butanal dehydrogenase: LU276_01980.
* (S)-1-Pyrroline-5-carboxylate <=> L-Proline. L-Proline + NAD+ <=> (S)-1-Pyrroline-5-carboxylate + NADH + H+ (R01248, EC 1.5.1.2). Catalysed by pyrroline-5-carboxylate reductase: proC.
* Carboxyspermidine => Spermidine. Carboxyspermidine <=> Spermidine + CO2 (R09081, EC 4.1.1.96). Catalysed by carboxynorspermidine decarboxylase: LU276_04325.
* L-Glutamate 5-semialdehyde => L-Glutamate. L-Glutamate 5-semialdehyde + NAD+ + H2O <=> L-Glutamate + NADH + H+ (R00245, EC 1.2.1.88). Catalysed by RHH-type transcriptional regulator, proline utilization regulon repressor / proline dehydrogenase / delta 1-pyrroline-5-carboxylate dehydrogenase: putA.
* (S)-1-Pyrroline-5-carboxylate => L-Glutamate. (S)-1-Pyrroline-5-carboxylate + NAD+ + 2 H2O <=> L-Glutamate + NADH + H+ (R00707, EC 1.2.1.88). Catalysed by RHH-type transcriptional regulator, proline utilization regulon repressor / proline dehydrogenase / delta 1-pyrroline-5-carboxylate dehydrogenase: putA.
* L-1-Pyrroline-3-hydroxy-5-carboxylate => Hydroxyproline. Hydroxyproline + NAD+ <=> L-1-Pyrroline-3-hydroxy-5-carboxylate + NADH + H+ (R03291, EC 1.5.1.2). Catalysed by pyrroline-5-carboxylate reductase: proC.
* L-1-Pyrroline-3-hydroxy-5-carboxylate => Hydroxyproline. Hydroxyproline + NADP+ <=> L-1-Pyrroline-3-hydroxy-5-carboxylate + NADPH + H+ (R03293, EC 1.5.1.2). Catalysed by pyrroline-5-carboxylate reductase: proC.
* L-4-Hydroxyglutamate semialdehyde => L-erythro-4-Hydroxyglutamate. L-erythro-4-Hydroxyglutamate + NADH + H+ <=> L-4-Hydroxyglutamate semialdehyde + NAD+ + H2O (R05051, EC 1.2.1.88). Catalysed by RHH-type transcriptional regulator, proline utilization regulon repressor / proline dehydrogenase / delta 1-pyrroline-5-carboxylate dehydrogenase: putA.
* L-1-Pyrroline-3-hydroxy-5-carboxylate => L-erythro-4-Hydroxyglutamate. L-1-Pyrroline-3-hydroxy-5-carboxylate + NAD+ + 2 H2O <=> L-erythro-4-Hydroxyglutamate + NADH + H+ (R04444, EC 1.2.1.88). Catalysed by RHH-type transcriptional regulator, proline utilization regulon repressor / proline dehydrogenase / delta 1-pyrroline-5-carboxylate dehydrogenase: putA.
* L-1-Pyrroline-3-hydroxy-5-carboxylate => L-erythro-4-Hydroxyglutamate. L-1-Pyrroline-3-hydroxy-5-carboxylate + NADP+ + 2 H2O <=> L-erythro-4-Hydroxyglutamate + NADPH + H+ (R04445, EC 1.2.1.88). Catalysed by RHH-type transcriptional regulator, proline utilization regulon repressor / proline dehydrogenase / delta 1-pyrroline-5-carboxylate dehydrogenase: putA.
* Carboxynorspermidine => Norspermidine. Carboxynorspermidine <=> Norspermidine + CO2 (R09082, EC 4.1.1.96). Catalysed by carboxynorspermidine decarboxylase: LU276_04325.

The pathway described above: Arginine and proline metabolism - Moraxella haemolytica
KEGG pathway mhac00330
Class: Metabolism > Amino acid metabolism

Modules complete in this genome
* Proline biosynthesis, glutamate => proline (M00015)
* Proline degradation, proline => glutamate (M00970)
